Organism: Spirodela polyrhiza
Source: MapMan bin assignment (MapMan store resource 545)

Genes assigned to this bin (1):
- spipo18g0020500

MapMan bin: Vesicle trafficking > multi-pathway trafficking regulation > vesicle tethering > Golgin-mediated tethering > golgin (GC6)
Identifier: 22.5.2.10.7
Parent bin: Vesicle trafficking > multi-pathway trafficking regulation > vesicle tethering > Golgin-mediated tethering
